MapMan bin: Protein biosynthesis > translation initiation > mRNA loading > mRNA unwinding factor (eIF4B)
Species: Ceratophyllum demersum
Database: MapMan bin assignment (PLAZA 5.0)
Identifier: 17.4.2.2
Parent bin: Protein biosynthesis > translation initiation > mRNA loading

Genes assigned to this bin (2):
- CDE02G2889
- CDE09G0346
